Isoleucine, leucine, valine biosynthesis in Yimella cx-51

Genome GCF_017654605.1 (Actinomycetota); 10 of 11 orthologous groups present.

- IlvA, Threonine deaminase (COG1171; EC 4.3.1.19): J5M86_RS00105 (WP_188061382.1, 411 aa)
- IlvB, Acetolactate synthase large subunit (COG0028; EC 2.2.1.6): J5M86_RS10180 (WP_188060644.1, 601 aa), J5M86_RS12935 (WP_188059056.1, 580 aa)
- IlvH, Acetolactate synthase small subunit (COG0440; EC 2.2.1.6): J5M86_RS10175 (WP_188060457.1, 170 aa)
- IlvC, Ketol-acid reductoisomerase (COG0059; EC 1.1.1.86): J5M86_RS10170 (WP_305847081.1, 344 aa)
- IlvD, Dihydroxyacid dehydratase (COG0129; EC 4.2.1.9): J5M86_RS07495 (WP_188060700.1, 618 aa)
- LeuA, Isopropylmalate synthase (COG0119; EC 2.3.3.13): J5M86_RS02565 (WP_188059653.1, 310 aa), J5M86_RS05805 (WP_188060266.1, 580 aa), J5M86_RS10155 (WP_188060460.1, 528 aa)
- LeuC, 3-isopropylmalate dehydratase large subunit (COG0065; EC 4.2.1.33): J5M86_RS04805 (WP_188060084.1, 469 aa)
- LeuD, 3-isopropylmalate dehydratase small subunit (COG0066; EC 4.2.1.33): J5M86_RS04810 (WP_188060085.1, 198 aa)
- IlvE, Branched-chain amino acid aminotransferase (COG0115; EC 2.6.1.42): J5M86_RS08415 (WP_188061053.1, 275 aa), J5M86_RS10160 (WP_188060459.1, 365 aa)
- AspB, Alanine aminotransferase (COG0436; EC 2.6.1.2): J5M86_RS05155 (WP_188060147.1, 386 aa), J5M86_RS06415 (WP_188060891.1, 367 aa), J5M86_RS07925 (WP_188061135.1, 404 aa), J5M86_RS11200 (WP_188059354.1, 367 aa)
Not found in this genome: TyrB (COG1448)
